AGORA2 Klebsiella michiganensis M1: Beta-alanine metabolism
Organism: Klebsiella michiganensis M1
4 reactions and 4 genes.
Reactions are grouped by the subsystem they have in other AGORA2 strains.

- 4-Aminobutanal + H2O + NAD+ → 4-Aminobutanoate + 2 H+ + NADH in the cytoplasm. Aminobutyraldehyde Dehydrogenase (EC 1.2.1.-, 1.2.1.19, 1.2.1.3), encoded by Klebsiella_michiganensis_M1__.RAST.CDS.5417 or Klebsiella_michiganensis_M1__.RAST.CDS.3695 or Klebsiella_michiganensis_M1__.RAST.CDS.3687. Rhea 19108; KEGG R02549; MetaNetX MNXR95191.
- 4-Aminobutanal + H2O + NADP+ ⇌ 4-Aminobutanoate + 2 H+ + NADPH in the cytoplasm. 4-Aminobutyraldehyde:nad[c]+ oxidoreductase (EC 1.2.1.3), encoded by Klebsiella_michiganensis_M1__.RAST.CDS.5417. MetaNetX MNXR14923.
- L-aspartate + H+ → beta-alanine + CO2 in the cytoplasm. Aspartate 1-Decarboxylase (EC 4.1.1.11, 4.1.1.15), encoded by Klebsiella_michiganensis_M1__.RAST.CDS.2016. Rhea 19500; KEGG R00489; MetaNetX MNXR96077.
- beta-Aminopropion aldehyde + H2O + NAD+ → beta-alanine + 2 H+ + NADH in the cytoplasm. Beta-Aminopropion Aldehyde:NAD+ Oxidoreductase, encoded by Klebsiella_michiganensis_M1__.RAST.CDS.5417. MetaNetX MNXR95891.

Genes: Klebsiella_michiganensis_M1__.RAST.CDS.5417, Klebsiella_michiganensis_M1__.RAST.CDS.3695, Klebsiella_michiganensis_M1__.RAST.CDS.3687, Klebsiella_michiganensis_M1__.RAST.CDS.2016